Organism: Bombyx mori. Proteins placed by automatic annotation (unreviewed entries).

Sub-pathway: (R)-mevalonate from acetyl-CoA
Step 2 of 3: hydroxymethylglutaryl-CoA synthase (EC 2.3.3.10). Genes: HMG-S_Bm (A5A798)
  acetoacetyl-CoA + acetyl-CoA + H2O = (3S)-3-hydroxy-3-methylglutaryl-CoA + CoA + H(+) [RHEA:10188]
Step 3 of 3: hydroxymethylglutaryl-CoA reductase (NADPH) (EC 1.1.1.34). Genes: HMG-R_Bm (A5A799)
  (R)-mevalonate + 2 NADP(+) + CoA = (3S)-3-hydroxy-3-methylglutaryl-CoA + 2 NADPH + 2 H(+) [RHEA:15989]

Not placed at a step:
Other members. Genes: 100101204 (A0A8R1TBX7), 100101203 (A0A8R1TC78)

Pathway: (R)-mevalonate biosynthesis (metabolic intermediate biosynthesis) in Bombyx mori.
